One subsystem of Path2Models BMID000000141435, a genome-scale metabolic model of Leishmania infantum JPCM5: 3 reactions and 2 genes.
The model assigns no subsystems; reactions are grouped by the KEGG pathway of their KEGG reaction, so a group may be only a fragment of its pathway. Arrows are two-way because the pipeline did not curate directions.

1. farnesyl-diphosphate:farnesyl-diphosphate farnesyltransferase, EC 2.5.1.-, 2.5.1.103, 2.5.1.21, 2.5.1.96
   2 Farnesyl diphosphate ⇌ diphosphate(3-) + presqualene diphosphate  (intracellular)
   Genes: LINJ_31_3050

2. presqualene-diphosphate diphosphate-lyase (reducing, squalene-forming), EC 1.3.1.-, 1.3.1.96, 2.5.1.21
   H(+) + presqualene diphosphate + NADPH ⇌ diphosphate(3-) + squalene + NADP(+)  (intracellular)
   Genes: LINJ_31_3050

3. squalene,NADPH:oxygen oxidoreductase (2,3-epoxidizing), EC 1.14.13.132, 1.14.99.7
   H(+) + squalene + dioxygen + NADPH ⇌ (S)-2,3-epoxysqualene + H2O + NADP(+)  (intracellular)
   Genes: LINJ_13_1360

Subsystem: Sesquiterpenoid and triterpenoid biosynthesis